Pathway: Other types of O-glycan biosynthesis - Uloborus diversus
KEGG pathway udv00514
Organism: Uloborus diversus (Eukaryotes > Animals > other Arthropods > Chelicerates)
The steps and any description are KEGG's general ones. This genome's genes are matched to them by orthology.
Only part of this genome's gene assignments is listed here.
Class: Metabolism > Glycan biosynthesis and metabolism

[Reactions]
UDP-alpha-D-galactose + Procollagen 5-hydroxy-L-lysine <=> UDP + 5-(D-Galactosyloxy)-L-lysine-procollagen (R03380, EC 2.4.1.50). Catalysed by collagen beta-1,O-galactosyltransferase: 129219052; lysyl hydroxylase/galactosyltransferase/glucosyltransferase: Plod (129234119).
UDP-glucose + 5-(D-Galactosyloxy)-L-lysine-procollagen <=> UDP + 1,2-D-Glucosyl-5-D-(galactosyloxy)-L-lysine-procollagen (R04491, EC 2.4.1.66). Catalysed by lysyl hydroxylase/galactosyltransferase/glucosyltransferase: Plod.
UDP-N-acetyl-D-galactosamine + [Protein]-L-serine <=> UDP + Tn antigen (R05907, EC 2.4.1.41). Catalysed by polypeptide N-acetylgalactosaminyltransferase: Pgant7 (129217253), 129219083, 129221574, Pgant1 (129221984), Pgant35A (129222707), Pgant9 (129223393), 129226612, 129229570, 129231006, 129231344, 129231401, 129231573, 129231648, 129233578, 129234524, 129234532.
UDP-D-galactose + Tn antigen <=> UDP + Thomsen-Friedenreich antigen (R05908, EC 2.4.1.122). Catalysed by glycoprotein-N-acetylgalactosamine 3-beta-galactosyltransferase: 129222325, 129224352, 129232229.
Dolichyl phosphate D-mannose + [Protein]-L-serine <=> Dolichyl phosphate + G13027 (R07620, EC 2.4.1.109). Catalysed by dolichyl-phosphate-mannose-protein mannosyltransferase: rt (129223093), twisted (129223885).
UDP-D-xylose + G13051 <=> UDP + G03532 (R09290, EC 2.4.2.42). Catalysed by UDP-D-xylose:beta-D-glucoside alpha-1,3-D-xylosyltransferase: shams (129226827).
GDP-L-fucose + [Protein]-L-serine <=> GDP + G13052 (R09295, EC 2.4.1.221). Catalysed by peptide-O-fucosyltransferase: 129216916, 129230673.
UDP-N-acetyl-D-glucosamine + G13052 <=> UDP + G13053 (R09296, EC 2.4.1.222). Catalysed by fringe: 129225679.
UDP-D-galactose + G13053 <=> UDP + G13054 (R09299, EC 2.4.1.-). Catalysed by beta-1,4-galactosyltransferase 1: 129217749; beta-1,4-galactosyltransferase 3: 129224965, 129231625.
UDP-N-acetyl-D-glucosamine + [Protein]-L-serine <=> UDP + G12573 (R09304, EC 2.4.1.255). Catalysed by protein O-GlcNAc transferase: sxc (129221285); EGF domain-specific O-GlcNAc transferase: 129227033.
UDP-D-glucose + [Protein]-L-serine <=> UDP + G13051 (R09315, EC 2.4.1.376). Catalysed by EGF-domain serine glucosyl/xylosyltransferase: 129219395.
UDP-D-glucose + G13052 <=> UDP + G10981 (R09316, EC 2.4.1.-). Catalysed by UDP-glucose:O-linked fucose beta-1,3-glucosyltransferase: 129224803.
UDP-D-xylose + G03532 <=> UDP + G10913 (R12637, EC 2.4.2.62). Catalysed by xylosyl alpha-1,3-xylosyltransferase: 129222219, 129226311.

[Other genes on the map]
FucTB (129221507): alpha-(1,3)-fucosyltransferase 10-like [K09669; EC 2.4.1.221]
